Organism: Streptomyces griseoloalbus. Proteins placed by automatic annotation (unreviewed entries).

Sub-pathway: S-adenosyl-L-methionine from L-methionine
Step 1 of 1: methionine adenosyltransferase (EC 2.5.1.6). Genes: metK (FHS32_005926, A0A7W8BVW5)
  L-methionine + ATP + H2O = S-adenosyl-L-methionine + phosphate + diphosphate [RHEA:21080]

Pathway: S-adenosyl-L-methionine biosynthesis (amino-acid biosynthesis) in Streptomyces griseoloalbus.
